# Selenocompound metabolism - Anaplasma ovis
KEGG pathway aoh00450
Organism: Anaplasma ovis (Prokaryotes > Bacteria > Alphaproteobacteria > Anaplasma)
Genes are placed on KEGG's reference pathway by orthology. The organism may not use every step.
Class: Metabolism > Metabolism of other amino acids

[Reactions]
- L-Selenocystathionine => Selenohomocysteine. L-Selenocystathionine + H2O <=> Selenohomocysteine + Ammonia + Pyruvate (R04941, EC 4.4.1.13). Catalysed by cysteine-S-conjugate beta-lyase: AOV_00865.
- L-Selenomethionine => Selenomethionyl-tRNA(Met). ATP + L-Selenomethionine + tRNA(Met) <=> AMP + Diphosphate + Selenomethionyl-tRNA(Met) (R04773, EC 6.1.1.10). Catalysed by methionyl-tRNA synthetase: AOV_03690.
- Selenite => Hydrogen selenide. Hydrogen selenide + 3 NADP+ + 3 H2O <=> Selenite + 3 NADPH + 5 H+ (R03596, EC 1.8.1.9). Catalysed by thioredoxin reductase (NADPH): trxB1 (AOV_01750), trxB2 (AOV_02205).
- Methylselenic acid => Methaneselenol. 2 NADPH + 2 H+ + Methylselenic acid <=> 2 NADP+ + 2 H2O + Methaneselenol (R09372, EC 1.8.1.9). Catalysed by thioredoxin reductase (NADPH): trxB1, trxB2.
